# Inositol phosphate metabolism - Corynebacterium renale
KEGG pathway crl00562
Organism: Corynebacterium renale (Prokaryotes > Bacteria > Actinomycetota > Corynebacterium)
Projected from a reference pathway through KEGG orthologs, so not all of it need apply to this organism.
Class: Metabolism > Carbohydrate metabolism

Reactions
* 1D-myo-Inositol 3-phosphate => myo-Inositol. 1D-myo-Inositol 3-phosphate + H2O <=> myo-Inositol + Orthophosphate (R01187, EC 3.1.3.25). Catalysed by myo-inositol-1(or 4)-monophosphatase: suhB_2 (NCTC7448_02060), impA (NCTC7448_02186).
* Inositol 1-phosphate => myo-Inositol. Inositol 1-phosphate + H2O <=> myo-Inositol + Orthophosphate (R01185, EC 3.1.3.25). Catalysed by myo-inositol-1(or 4)-monophosphatase: suhB_2, impA.
* Glycerone phosphate => D-Glyceraldehyde 3-phosphate. D-Glyceraldehyde 3-phosphate <=> Glycerone phosphate (R01015, EC 5.3.1.1). Catalysed by triosephosphate isomerase (TIM): tpi (NCTC7448_01967).
* 1D-myo-Inositol 3-phosphate => 1-Phosphatidyl-1D-myo-inositol 3-phosphate. 1D-myo-Inositol 3-phosphate + CDP-diacylglycerol <=> 1-Phosphatidyl-1D-myo-inositol 3-phosphate + CMP (R13328, EC 2.7.8.-). Catalysed by phosphatidylinositol phosphate synthase: pgsA (NCTC7448_02035).
* myo-Inositol 4-phosphate => myo-Inositol. myo-Inositol 4-phosphate + H2O <=> myo-Inositol + Orthophosphate (R01186, EC 3.1.3.25). Catalysed by myo-inositol-1(or 4)-monophosphatase: suhB_2, impA.
